Cell Envelope Biosynthesis in Chitinophaga costaii A37T2
Subsystem of EMBL GEMs Chitinophaga costaii A37T2, a genome-scale metabolic model of Chitinophaga costaii A37T2. It holds 103 reactions and 39 genes.
The model file names no subsystems; reactions are grouped by the subsystem or pathway that their identifiers have in BiGG, VMH, KEGG or MetaCyc, so a group may be only a fragment of its pathway.

1. 3-oxoacyl-[acyl-carrier-protein] reductase (n-C4:0), EC 1.1.1.100
   Acetoacetyl-ACP + H+ + NADPH <-> (3R)-3-Hydroxyacyl-[acyl-carrier protein] + NADP+  (cytosol)
   Genes: WP_089708437.1 or WP_089708485.1 or WP_089709025.1 or WP_089714545.1

2. 3-hydroxyacyl-[acyl-carrier-protein] dehydratase (n-C4:0), EC 4.2.1.58
   (3R)-3-Hydroxyacyl-[acyl-carrier protein] -> But-2-enoyl-[acyl-carrier protein] + H2O  (cytosol)

3. Enoyl-[acyl-carrier-protein] reductase (NADPH) (n-C4:0), EC 2.3.1.86
   But-2-enoyl-[acyl-carrier protein] + H+ + NADPH -> Butyryl-ACP (n-C4:0ACP) + NADP+  (cytosol)
   Genes: WP_089710401.1

4. 3-oxoacyl-[acyl-carrier-protein] synthase (n-C6:0), EC 2.3.1.86
   Butyryl-ACP (n-C4:0ACP) + H+ + Malonyl-[acyl-carrier protein] -> 3-Oxohexanoyl-[acyl-carrier protein] + Acyl carrier protein + CO2  (cytosol)
   Genes: WP_089708482.1 or WP_089710287.1 or WP_089710468.1 or WP_089711936.1

5. 3-oxoacyl-[acyl-carrier-protein] reductase (n-C6:0), EC 2.3.1.86
   3-Oxohexanoyl-[acyl-carrier protein] + H+ + NADPH <-> (R)-3-Hydroxyhexanoyl-[acyl-carrier protein] + NADP+  (cytosol)
   Genes: WP_089708437.1 or WP_089708485.1 or WP_089709025.1 or WP_089714545.1

6. 3-hydroxyacyl-[acyl-carrier-protein] dehydratase (n-C6:0), EC 4.2.1.59
   (R)-3-Hydroxyhexanoyl-[acyl-carrier protein] -> H2O + Trans-Hex-2-enoyl-[acyl-carrier protein]  (cytosol)

7. Enoyl-[acyl-carrier-protein] reductase (NADPH) (n-C6:0), EC 2.3.1.86
   H+ + NADPH + Trans-Hex-2-enoyl-[acyl-carrier protein] -> Hexanoyl-ACP (n-C6:0ACP) + NADP+  (cytosol)
   Genes: WP_089710401.1

8. 3-oxoacyl-[acyl-carrier-protein] synthase (n-C8:0), EC 2.3.1.86
   H+ + Hexanoyl-ACP (n-C6:0ACP) + Malonyl-[acyl-carrier protein] -> 3-Oxooctanoyl-[acyl-carrier protein] + Acyl carrier protein + CO2  (cytosol)
   Genes: WP_089708482.1 or WP_089710287.1 or WP_089710468.1 or WP_089711936.1

9. 3-oxoacyl-[acyl-carrier-protein] reductase (n-C8:0), EC 2.3.1.86
   3-Oxooctanoyl-[acyl-carrier protein] + H+ + NADPH <-> (R)-3-Hydroxyoctanoyl-[acyl-carrier protein] + NADP+  (cytosol)
   Genes: WP_089708437.1 or WP_089708485.1 or WP_089709025.1 or WP_089714545.1

10. 3-hydroxyacyl-[acyl-carrier-protein] dehydratase (n-C8:0), EC 4.2.1.59
   (R)-3-Hydroxyoctanoyl-[acyl-carrier protein] -> H2O + Trans-Oct-2-enoyl-[acyl-carrier protein]  (cytosol)

11. Enoyl-[acyl-carrier-protein] reductase (NADPH) (n-C8:0), EC 2.3.1.86
   H+ + NADPH + Trans-Oct-2-enoyl-[acyl-carrier protein] -> NADP+ + Octanoyl-ACP (n-C8:0ACP)  (cytosol)
   Genes: WP_089710401.1

12. 3-oxoacyl-[acyl-carrier-protein] synthase (n-C10:0), EC 2.3.1.86
   H+ + Malonyl-[acyl-carrier protein] + Octanoyl-ACP (n-C8:0ACP) -> 3-Oxodecanoyl-[acyl-carrier protein] + Acyl carrier protein + CO2  (cytosol)
   Genes: WP_089708482.1 or WP_089710287.1 or WP_089710468.1 or WP_089711936.1

13. 3-oxoacyl-[acyl-carrier-protein] reductase (n-C10:0), EC 2.3.1.86
   3-Oxodecanoyl-[acyl-carrier protein] + H+ + NADPH <-> (R)-3-Hydroxydecanoyl-[acyl-carrier protein] + NADP+  (cytosol)
   Genes: WP_089708437.1 or WP_089708485.1 or WP_089709025.1 or WP_089714545.1

14. 3-hydroxyacyl-[acyl-carrier-protein] dehydratase (n-C10:0), EC 4.2.1.59
   (R)-3-Hydroxydecanoyl-[acyl-carrier protein] -> H2O + Trans-Dec-2-enoyl-[acyl-carrier protein]  (cytosol)

15. Enoyl-[acyl-carrier-protein] reductase (NADPH) (n-C10:0), EC 2.3.1.86
   H+ + NADPH + Trans-Dec-2-enoyl-[acyl-carrier protein] -> Decanoyl-ACP (n-C10:0ACP) + NADP+  (cytosol)
   Genes: WP_089710401.1

16. 3-oxoacyl-[acyl-carrier-protein] synthase (n-C12:0), EC 2.3.1.86
   Decanoyl-ACP (n-C10:0ACP) + H+ + Malonyl-[acyl-carrier protein] -> 3-Oxododecanoyl-[acyl-carrier protein] + Acyl carrier protein + CO2  (cytosol)
   Genes: WP_089708482.1 or WP_089710287.1 or WP_089710468.1 or WP_089711936.1

17. 3-oxoacyl-[acyl-carrier-protein] reductase (n-C12:0), EC 2.3.1.86
   3-Oxododecanoyl-[acyl-carrier protein] + H+ + NADPH <-> (R)-3-Hydroxydodecanoyl-[acyl-carrier protein] + NADP+  (cytosol)
   Genes: WP_089708437.1 or WP_089708485.1 or WP_089709025.1 or WP_089714545.1

18. 3-hydroxyacyl-[acyl-carrier-protein] dehydratase (n-C12:0), EC 4.2.1.59
   (R)-3-Hydroxydodecanoyl-[acyl-carrier protein] -> H2O + Trans-Dodec-2-enoyl-[acyl-carrier protein]  (cytosol)

19. Enoyl-[acyl-carrier-protein] reductase (NADPH) (n-C12:0), EC 2.3.1.86
   H+ + NADPH + Trans-Dodec-2-enoyl-[acyl-carrier protein] -> Dodecanoyl-ACP (n-C12:0ACP) + NADP+  (cytosol)
   Genes: WP_089710401.1

20. 3-oxoacyl-[acyl-carrier-protein] synthase (n-C14:0), EC 2.3.1.86
   Dodecanoyl-ACP (n-C12:0ACP) + H+ + Malonyl-[acyl-carrier protein] -> 3-Oxotetradecanoyl-[acyl-carrier protein] + Acyl carrier protein + CO2  (cytosol)
   Genes: WP_089708482.1 or WP_089710287.1 or WP_089710468.1 or WP_089711936.1

21. 3-oxoacyl-[acyl-carrier-protein] reductase (n-C14:0), EC 2.3.1.86
   3-Oxotetradecanoyl-[acyl-carrier protein] + H+ + NADPH <-> (R)-3-Hydroxytetradecanoyl-[acyl-carrier protein] + NADP+  (cytosol)
   Genes: WP_089708437.1 or WP_089708485.1 or WP_089709025.1 or WP_089714545.1

22. 3-hydroxyacyl-[acyl-carrier-protein] dehydratase (n-C14:0), EC 4.2.1.59
   (R)-3-Hydroxytetradecanoyl-[acyl-carrier protein] -> H2O + Trans-Tetradec-2-enoyl-[acyl-carrier protein]  (cytosol)

23. Enoyl-[acyl-carrier-protein] reductase (NADPH) (n-C14:0), EC 2.3.1.86
   H+ + NADPH + Trans-Tetradec-2-enoyl-[acyl-carrier protein] -> Myristoyl-ACP (n-C14:0ACP) + NADP+  (cytosol)
   Genes: WP_089710401.1

24. 3-oxoacyl-[acyl-carrier-protein] synthase (n-C16:0), EC 2.3.1.86
   H+ + Malonyl-[acyl-carrier protein] + Myristoyl-ACP (n-C14:0ACP) -> 3-Oxohexadecanoyl-[acyl-carrier protein] + Acyl carrier protein + CO2  (cytosol)
   Genes: WP_089708482.1 or WP_089710287.1 or WP_089710468.1 or WP_089711936.1

25. 3-oxoacyl-[acyl-carrier-protein] reductase (n-C16:0), EC 2.3.1.86
   3-Oxohexadecanoyl-[acyl-carrier protein] + H+ + NADPH <-> R-3-hydroxypalmitoyl-[acyl-carrier protein] + NADP+  (cytosol)
   Genes: WP_089708437.1 or WP_089708485.1 or WP_089709025.1 or WP_089714545.1

26. 3-hydroxyacyl-[acyl-carrier-protein] dehydratase (n-C16:0), EC 4.2.1.59
   R-3-hydroxypalmitoyl-[acyl-carrier protein] -> H2O + Trans-Hexadec-2-enoyl-[acyl-carrier protein]  (cytosol)

27. Enoyl-[acyl-carrier-protein] reductase (NADPH) (n-C16:0), EC 1.3.1.10
   H+ + NADPH + Trans-Hexadec-2-enoyl-[acyl-carrier protein] -> NADP+ + Palmitoyl-ACP (n-C16:0ACP)  (cytosol)
   Genes: WP_089710401.1

28. 3-oxoacyl-[acyl-carrier-protein] synthase (n-C18:0), EC 2.3.1.41
   H+ + Malonyl-[acyl-carrier protein] + Palmitoyl-ACP (n-C16:0ACP) -> 3-Oxooctadecanoyl-[acyl-carrier protein] + Acyl carrier protein + CO2  (cytosol)
   Genes: WP_089708482.1 or WP_089710287.1 or WP_089710468.1 or WP_089711936.1

29. 3-oxoacyl-[acyl-carrier-protein] reductase (n-C18:0), EC 1.1.1.100
   3-Oxooctadecanoyl-[acyl-carrier protein] + H+ + NADPH <-> (R)-3-Hydroxyoctadecanoyl-[acyl-carrier protein] + NADP+  (cytosol)
   Genes: WP_089708437.1 or WP_089708485.1 or WP_089709025.1 or WP_089714545.1

30. 3-hydroxyacyl-[acyl-carrier-protein] dehydratase (n-C18:0), EC 4.2.1.61
   (R)-3-Hydroxyoctadecanoyl-[acyl-carrier protein] -> H2O + Trans-octadec-2-enoyl-[acyl-carrier protein]  (cytosol)

31. Enoyl-[acyl-carrier-protein] reductase (NADPH) (n-C18:0), EC 1.3.1.10
   H+ + NADPH + Trans-octadec-2-enoyl-[acyl-carrier protein] -> NADP+ + Octadecanoyl-ACP (n-C18:0ACP)  (cytosol)
   Genes: WP_089710401.1

32. Acyl-[acyl-carrier-protein] synthetase (n-C14:0), EC 6.2.1.20
   Acyl carrier protein + ATP + Tetradecanoate (n-C14:0) -> AMP + Myristoyl-ACP (n-C14:0ACP) + Diphosphate  (cytosol)

33. Fatty-acyl-ACP hydrolase, EC 3.1.2.14
   H2O + Myristoyl-ACP (n-C14:0ACP) -> Acyl carrier protein + H+ + Tetradecanoate (n-C14:0)  (cytosol)
   Genes: WP_089709511.1

34. Acyl-[acyl-carrier-protein] synthetase  (n-C16:1)
   Acyl carrier protein + ATP + Hexadecenoate (n-C16:1) -> AMP + Cis-hexadec-9-enoyl-[acyl-carrier protein] (n-C16:1) + Diphosphate  (cytosol)

35. 3-oxoacyl-[acyl-carrier-protein] synthase (n-C18:1), EC 2.3.1.179
   H+ + Cis-hexadec-9-enoyl-[acyl-carrier protein] (n-C16:1) + Malonyl-[acyl-carrier protein] -> 3-oxo-cis-vacc-11-enoyl-[acyl-carrier protein] + Acyl carrier protein + CO2  (cytosol)
   Genes: WP_089708482.1 or WP_089710287.1 or WP_089710468.1 or WP_089711936.1

36. 3-oxoacyl-[acyl-carrier-protein] reductase (n-C18:1), EC 1.1.1.100
   3-oxo-cis-vacc-11-enoyl-[acyl-carrier protein] + H+ + NADPH -> (R)-3-hydroxy-cis-vacc-11-enoyl-[acyl-carrier protein] + NADP+  (cytosol)
   Genes: WP_089708437.1 or WP_089708485.1 or WP_089709025.1 or WP_089714545.1

37. 3-hydroxyacyl-[acyl-carrier-protein] dehydratase (n-C18:1), EC 4.2.1.61
   (R)-3-hydroxy-cis-vacc-11-enoyl-[acyl-carrier protein] -> H2O + Trans-3-cis-11-vacceoyl-[acyl-carrier protein]  (cytosol)

38. Enoyl-[acyl-carrier-protein] reductase (NADPH) (n-C18:1), EC 1.3.1.10
   H+ + NADPH + Trans-3-cis-11-vacceoyl-[acyl-carrier protein] -> NADP+ + Cis-octadec-11-enoyl-[acyl-carrier protein] (n-C18:1)  (cytosol)
   Genes: WP_089710401.1

39. Acyl-[acyl-carrier-protein] synthetase  (n-C18:0), EC 6.2.1.20
   Acyl carrier protein + ATP + Octadecanoate (n-C18:0) -> AMP + Octadecanoyl-ACP (n-C18:0ACP) + Diphosphate  (cytosol)

40. Acyl-[acyl-carrier-protein] synthetase  (n-C10:0), EC 6.2.1.20
   Acyl carrier protein + ATP + Decanoate (n-C10:0) -> AMP + Decanoyl-ACP (n-C10:0ACP) + Diphosphate  (cytosol)

41. Fatty-acyl-ACP hydrolase, EC 3.1.2.21
   Decanoyl-ACP (n-C10:0ACP) + H2O -> Acyl carrier protein + Decanoate (n-C10:0) + H+  (cytosol)
   Genes: WP_089709511.1

42. Acyl-[acyl-carrier-protein] synthetase  (n-C8:0), EC 6.2.1.
   Acyl carrier protein + ATP + Octanoate (n-C8:0) -> AMP + Octanoyl-ACP (n-C8:0ACP) + Diphosphate  (cytosol)

43. Fatty-acyl-ACP hydrolase, EC 3.1.2.21
   H2O + Octanoyl-ACP (n-C8:0ACP) -> Acyl carrier protein + H+ + Octanoate (n-C8:0)  (cytosol)
   Genes: WP_089709511.1

44. Fatty-acyl-ACP hydrolase, EC 3.1.2.14
   H2O + Cis-hexadec-9-enoyl-[acyl-carrier protein] (n-C16:1) -> Acyl carrier protein + H+ + Hexadecenoate (n-C16:1)  (cytosol)
   Genes: WP_089709511.1

45. Fatty-acyl-ACP hydrolase, EC 3.1.2.14
   H2O + Palmitoyl-ACP (n-C16:0ACP) -> Acyl carrier protein + H+ + Hexadecanoate (n-C16:0)  (cytosol)
   Genes: WP_089709511.1

46. Trans-2-decenoyl-ACP isomerase
   Trans-Dec-2-enoyl-[acyl-carrier protein] <-> Cis-dec-3-enoyl-[acyl-carrier protein] (n-C10:1)  (cytosol)

47. 3-oxoacyl-[acyl-carrier-protein] synthase (n-C12:1), EC 2.3.1.41
   Cis-dec-3-enoyl-[acyl-carrier protein] (n-C10:1) + H+ + Malonyl-[acyl-carrier protein] -> 3-oxo-cis-dodec-5-enoyl-[acyl-carrier protein] + Acyl carrier protein + CO2  (cytosol)
   Genes: WP_089708482.1 or WP_089710287.1 or WP_089710468.1 or WP_089711936.1

48. 3-oxoacyl-[acyl-carrier-protein] reductase (n-C12:1), EC 1.1.1.100
   3-oxo-cis-dodec-5-enoyl-[acyl-carrier protein] + H+ + NADPH -> (R)-3-hydroxy-cis-dodec-5-enoyl-[acyl-carrier protein] + NADP+  (cytosol)
   Genes: WP_089708437.1 or WP_089708485.1 or WP_089709025.1 or WP_089714545.1

49. 3-hydroxyacyl-[acyl-carrier-protein] dehydratase (n-C12:1), EC 4.2.1.61
   (R)-3-hydroxy-cis-dodec-5-enoyl-[acyl-carrier protein] -> H2O + Trans-3-cis-5-dodecenoyl-[acyl-carrier protein]  (cytosol)

50. Enoyl-[acyl-carrier-protein] reductase (NADPH) (n-C12:1), EC 1.3.1.10
   H+ + NADPH + Trans-3-cis-5-dodecenoyl-[acyl-carrier protein] -> Cis-dodec-5-enoyl-[acyl-carrier protein] (n-C12:1) + NADP+  (cytosol)
   Genes: WP_089710401.1

51. 3-oxoacyl-[acyl-carrier-protein] synthase (n-C14:1), EC 2.3.1.41
   Cis-dodec-5-enoyl-[acyl-carrier protein] (n-C12:1) + H+ + Malonyl-[acyl-carrier protein] -> 3-oxo-cis-myristol-7-eoyl-[acyl-carrier protein] + Acyl carrier protein + CO2  (cytosol)
   Genes: WP_089708482.1 or WP_089710287.1 or WP_089710468.1 or WP_089711936.1

52. 3-oxoacyl-[acyl-carrier-protein] reductase (n-C14:1), EC 1.1.1.100
   3-oxo-cis-myristol-7-eoyl-[acyl-carrier protein] + H+ + NADPH -> (R)-3-hydroxy-cis-myristol-7-eoyl-[acyl-carrier protein] + NADP+  (cytosol)
   Genes: WP_089708437.1 or WP_089708485.1 or WP_089709025.1 or WP_089714545.1

53. 3-hydroxyacyl-[acyl-carrier-protein] dehydratase (n-C14:1), EC 4.2.1.61
   (R)-3-hydroxy-cis-myristol-7-eoyl-[acyl-carrier protein] -> H2O + Trans-3-cis-7-myristoleoyl-[acyl-carrier protein]  (cytosol)

54. Enoyl-[acyl-carrier-protein] reductase (NADPH) (n-C14:1), EC 1.3.1.10
   H+ + NADPH + Trans-3-cis-7-myristoleoyl-[acyl-carrier protein] -> NADP+ + Cis-tetradec-7-enoyl-[acyl-carrier protein] (n-C14:1)  (cytosol)
   Genes: WP_089710401.1

55. 3-oxoacyl-[acyl-carrier-protein] synthase (n-C16:1), EC 2.3.1.41
   H+ + Malonyl-[acyl-carrier protein] + Cis-tetradec-7-enoyl-[acyl-carrier protein] (n-C14:1) -> 3-oxo-cis-palm-9-eoyl-[acyl-carrier protein] + Acyl carrier protein + CO2  (cytosol)
   Genes: WP_089708482.1 or WP_089710287.1 or WP_089710468.1 or WP_089711936.1

56. 3-oxoacyl-[acyl-carrier-protein] reductase (n-C16:1), EC 1.1.1.100
   3-oxo-cis-palm-9-eoyl-[acyl-carrier protein] + H+ + NADPH -> (R)-3-hydroxy-cis-palm-9-eoyl-[acyl-carrier protein] + NADP+  (cytosol)
   Genes: WP_089708437.1 or WP_089708485.1 or WP_089709025.1 or WP_089714545.1

57. 3-hydroxyacyl-[acyl-carrier-protein] dehydratase (n-C16:1), EC 4.2.1.61
   (R)-3-hydroxy-cis-palm-9-eoyl-[acyl-carrier protein] -> H2O + Trans-3-cis-9-palmitoleoyl-[acyl-carrier protein]  (cytosol)

58. Enoyl-[acyl-carrier-protein] reductase (NADPH) (n-C16:1), EC 1.3.1.10
   H+ + NADPH + Trans-3-cis-9-palmitoleoyl-[acyl-carrier protein] -> Cis-hexadec-9-enoyl-[acyl-carrier protein] (n-C16:1) + NADP+  (cytosol)
   Genes: WP_089710401.1

59. Fatty-acyl-ACP hydrolase, EC 3.1.2.14
   H2O + Cis-tetradec-7-enoyl-[acyl-carrier protein] (n-C14:1) -> Acyl carrier protein + H+ + Tetradecenoate (n-C14:1)  (cytosol)
   Genes: WP_089709511.1

60. D-alanine-D-alanine ligase (reversible), EC 6.3.2.4
   2 D-Alanine + ATP <-> ADP + D-Alanyl-D-alanine + H+ + Phosphate  (cytosol)
   Genes: WP_089713207.1

61. UDP-N-acetylmuramoyl-L-alanyl-D-glutamyl-meso-2,6-diaminopimeloyl-D-alanyl-D-alanine synthetase, EC 6.3.2.10
   D-Alanyl-D-alanine + ATP + UDP-N-acetylmuramoyl-L-alanyl-D-gamma-glutamyl-meso-2,6-diaminopimelate -> ADP + H+ + Phosphate + UDP-N-acetylmuramoyl-L-alanyl-D-glutamyl-meso-2,6-diaminopimeloyl-D-alanyl-D-alanine  (cytosol)
   Genes: WP_089711872.1

62. Phospho-N-acetylmuramoyl-pentapeptide-transferase (meso-2,6-diaminopimelate), EC 2.7.8.13
   Undecaprenyl phosphate + UDP-N-acetylmuramoyl-L-alanyl-D-glutamyl-meso-2,6-diaminopimeloyl-D-alanyl-D-alanine -> Undecaprenyl-diphospho-N-acetylmuramoyl-L-alanyl-D-glutamyl-meso-2,6-diaminopimeloyl-D-alanyl-D-alanine + UMP  (cytosol)
   Genes: WP_089710238.1

63. UDP-N-acetylglucosamine-N-acetylmuramyl-(pentapeptide)pyrophosphoryl-undecaprenol N-acetylglucosamine transferase, EC 2.4.1.227
   UDP-N-acetyl-D-glucosamine + Undecaprenyl-diphospho-N-acetylmuramoyl-L-alanyl-D-glutamyl-meso-2,6-diaminopimeloyl-D-alanyl-D-alanine -> H+ + Undecaprenyl-diphospho-N-acetylmuramoyl-(N-acetylglucosamine)-L-ala-D-glu-meso-2,6-diaminopimeloyl-D-ala-D-ala + UDP  (cytosol)
   Genes: WP_089710233.1

64. Ethanolamine ammonia-lyase, EC 4.3.1.7
   Ethanolamine -> Acetaldehyde + Ammonium  (cytosol)
   Genes: WP_089714655.1 and WP_089714657.1

65. Fatty-acid-CoA thioesterase (hexadecanoate), EC 3.1.2.22
   H2O + Palmitoyl-CoA (n-C16:0CoA) -> CoA + H+ + Hexadecanoate (n-C16:0)  (cytosol)
   Genes: WP_089711507.1

66. Fatty-acid-CoA thioesterase (octadecenoate)
   H2O + Octadecenoyl-CoA (n-C18:1CoA) -> CoA + H+ + Octadecenoate (n-C18:1)  (cytosol)

67. Fatty-acid-CoA ligase (dodecanoate transport via vectoral Co-A coupling)
   ATP [cytosol] + CoA [cytosol] + Dodecanoate (n-C12:0) [periplasm] + H+ [periplasm] -> AMP [cytosol] + Dodecanoyl-CoA (n-C12:0CoA) [cytosol] + H+ [cytosol] + Diphosphate [cytosol]

68. Fatty-acid-CoA ligase (tetradecanoate transport via vectoral Co-A coupling)
   ATP [cytosol] + CoA [cytosol] + H+ [periplasm] + Tetradecanoate (n-C14:0) [periplasm] -> AMP [cytosol] + H+ [cytosol] + Diphosphate [cytosol] + Tetradecanoyl-CoA (n-C14:0CoA) [cytosol]

69. Fatty-acid-CoA thioesterase (tetradecanoate), EC 3.1.2.2
   H2O + Tetradecanoyl-CoA (n-C14:0CoA) -> CoA + H+ + Tetradecanoate (n-C14:0)  (cytosol)
   Genes: WP_089711507.1

70. Fatty-acid-CoA ligase (tetradecenoate transport via vectoral Co-A coupling)
   ATP [cytosol] + CoA [cytosol] + H+ [periplasm] + Tetradecenoate (n-C14:1) [periplasm] -> AMP [cytosol] + H+ [cytosol] + Diphosphate [cytosol] + Tetradecenoyl-CoA (n-C14:1CoA) [cytosol]

71. Fatty-acid-CoA ligase (hexadecenoate transport via vectoral Co-A coupling)
   ATP [cytosol] + CoA [cytosol] + H+ [periplasm] + Hexadecenoate (n-C16:1) [periplasm] -> AMP [cytosol] + H+ [cytosol] + Hexadecenoyl-CoA (n-C16:1CoA) [cytosol] + Diphosphate [cytosol]

72. Fatty-acid-CoA thioesterase (hexadecenoate)
   H2O + Hexadecenoyl-CoA (n-C16:1CoA) -> CoA + H+ + Hexadecenoate (n-C16:1)  (cytosol)
   Genes: WP_089711507.1

73. Fatty-acid-CoA ligase (octadecanoate transport via vectoral Co-A coupling)
   ATP [cytosol] + CoA [cytosol] + H+ [periplasm] + Octadecanoate (n-C18:0) [periplasm] -> AMP [cytosol] + H+ [cytosol] + Diphosphate [cytosol] + Stearoyl-CoA (n-C18:0CoA) [cytosol]

74. Glucosamine-1-phosphate N-acetyltransferase, EC 2.3.1.157
   Acetyl-CoA + D-Glucosamine 1-phosphate -> N-Acetyl-D-glucosamine 1-phosphate + CoA + H+  (cytosol)
   Genes: WP_089709904.1

75. UDP-N-acetylglucosamine diphosphorylase, EC 2.7.7.23
   N-Acetyl-D-glucosamine 1-phosphate + H+ + UTP -> Diphosphate + UDP-N-acetyl-D-glucosamine  (cytosol)
   Genes: WP_089709904.1

76. UDP-N-acetylglucosamine 1-carboxyvinyltransferase, EC 2.5.1.7
   Phosphoenolpyruvate + UDP-N-acetyl-D-glucosamine -> Phosphate + UDP-N-acetyl-3-O-(1-carboxyvinyl)-D-glucosamine  (cytosol)
   Genes: WP_089714730.1

77. UDP-N-acetylenolpyruvoylglucosamine reductase, EC 1.3.1.98
   H+ + NADPH + UDP-N-acetyl-3-O-(1-carboxyvinyl)-D-glucosamine -> NADP+ + UDP-N-acetylmuramate  (cytosol)
   Genes: WP_089711430.1

78. UDP-N-acetylmuramoyl-L-alanine synthetase, EC 6.3.2.8
   L-Alanine + ATP + UDP-N-acetylmuramate -> ADP + H+ + Phosphate + UDP-N-acetylmuramoyl-L-alanine  (cytosol)
   Genes: WP_089710231.1 or WP_089714960.1

79. UDP-N-acetylmuramoyl-L-alanyl-D-glutamate synthetase, EC 6.3.2.9
   ATP + D-Glutamate + UDP-N-acetylmuramoyl-L-alanine -> ADP + H+ + Phosphate + UDP-N-acetylmuramoyl-L-alanyl-D-glutamate  (cytosol)
   Genes: WP_089710236.1

80. UDP-N-acetylmuramoyl-L-alanyl-D-glutamyl-meso-2,6-diaminopimelate synthetase, EC 6.3.2.13
   Meso-2,6-Diaminoheptanedioate + ATP + UDP-N-acetylmuramoyl-L-alanyl-D-glutamate -> ADP + H+ + Phosphate + UDP-N-acetylmuramoyl-L-alanyl-D-gamma-glutamyl-meso-2,6-diaminopimelate  (cytosol)
   Genes: WP_089710240.1

81. Alpha-D-glucose cytidylyltransferase, EC 2.7.7.33
   CTP + D-Glucose 1-phosphate + H+ <-> Diphosphate + CDP-glucose  (cytosol)

82. CDP glucose 4 6 dehydratase, EC 4.2.1.45
   CDP-glucose -> H2O + CDP-4-dehydro-6-deoxy-D-glucose  (cytosol)

83. CDP 4 dehydro 6 deoxyglucose reductase
   H+ + NADH + CDP-4-dehydro-6-deoxy-D-glucose -> H2O + NAD+ + CDP-4-dehydro-3-6-dideoxy-D-glucose  (cytosol)

84. CDP abequose synthase
   H+ + NADH + CDP-4-dehydro-3-6-dideoxy-D-glucose -> NAD+ + CDP-abequose  (cytosol)

85. Abequosyl transferase
   CDP-abequose + Undecaprenyl diphosphate galactose-rhamnose-mannose -> CDP + H+ + Undecaprenyl diphosphate galactose-rhamnose-mannose-abequose  (cytosol)

86. O-antigen Acetyl-Transferase
   Acetyl-CoA + Undecaprenyl diphosphate galactose-rhamnose-mannose-abequose -> CoA + Undecaprenyl diphosphate galactose-rhamnose-mannose-abequose-acetyl  (cytosol)

87. Glucose-1-phosphate thymidylyltransferase, EC 2.7.7.24
   DTTP + D-Glucose 1-phosphate + H+ -> DTDPglucose + Diphosphate  (cytosol)
   Genes: WP_089711825.1

88. DTDPglucose 4,6-dehydratase, EC 4.2.1.46
   DTDPglucose -> DTDP-4-dehydro-6-deoxy-D-glucose + H2O  (cytosol)
   Genes: WP_089708865.1 or WP_089710146.1 or WP_089713879.1

89. DTDP-4-dehydrorhamnose 3,5-epimerase, EC 5.1.3.13
   DTDP-4-dehydro-6-deoxy-D-glucose -> DTDP-4-dehydro-6-deoxy-L-mannose  (cytosol)
   Genes: WP_089708866.1

90. DTDP-4-dehydrorhamnose reductase, EC 1.1.1.133
   DTDP-4-dehydro-6-deoxy-L-mannose + H+ + NADPH -> DTDP-L-rhamnose + NADP+  (cytosol)
   Genes: WP_089708867.1

91. Rhamnosyl transferase
   DTDP-L-rhamnose + Undecaprenyl diphosphate galactose -> DTDP + H+ + Undecaprenyl diphosphate galactose-rhamnose  (cytosol)

92. Mannosyl transferase
   GDP-D-mannose + Undecaprenyl diphosphate galactose-rhamnose -> GDP + H+ + Undecaprenyl diphosphate galactose-rhamnose-mannose  (cytosol)

93. UTP-glucose-1-phosphate uridylyltransferase (irreversible), EC 2.7.7.9
   D-Glucose 1-phosphate + H+ + UTP -> Diphosphate + UDPglucose  (cytosol)
   Genes: WP_089709904.1

94. UDPglucose 6-dehydrogenase, EC 1.1.1.22
   H2O + 2 NAD+ + UDPglucose -> 3 H+ + 2 NADH + UDP-D-glucuronate  (cytosol)
   Genes: WP_089708862.1

95. Glutamine-fructose-6-phosphate transaminase, EC 2.6.1.16
   D-Fructose 6-phosphate + L-Glutamine -> D-Glucosamine 6-phosphate + L-Glutamate  (cytosol)
   Genes: WP_089708237.1

96. Phosphoglucosamine mutase, EC 5.4.2.10
   D-Glucosamine 1-phosphate <-> D-Glucosamine 6-phosphate  (cytosol)

97. Glutamate racemase, EC 5.1.1.3
   D-Glutamate <-> L-Glutamate  (cytosol)
   Genes: WP_089711361.1

98. Myo-inositol 1-phosphatase, EC 3.1.3.25
   H2O + 1D-myo-Inositol 1-phosphate -> Myo-Inositol + Phosphate  (cytosol)
   Genes: WP_089714704.1

99. Undecaprenyl-diphosphatase
   H2O + Undecaprenyl diphosphate -> H+ + Phosphate + Undecaprenyl phosphate  (cytosol)
   Genes: WP_089708493.1 or WP_089713710.1

100. Undecaprenol-phosphate galactosephosphotransferase
   2 H+ + Undecaprenyl phosphate + UDPgalactose -> UMP + Undecaprenyl diphosphate galactose  (cytosol)

101. Undecaprenyl-diphosphatase (periplasm)
   H2O + Undecaprenyl diphosphate -> H+ + Phosphate + Undecaprenyl phosphate  (extracellular space)
   Genes: WP_089713710.1

102. GDP-mannose phyrophosphatase, EC 3.6.1.21
   GDP-D-mannose + H2O -> GMP + 2 H+ + D-Mannose 1-phosphate  (cytosol)
   Genes: WP_089710817.1

103. Mannose-1-phosphate guanylyltransferase (GDP), EC 2.7.7.22
   GDP + H+ + D-Mannose 1-phosphate -> GDP-D-mannose + Phosphate  (cytosol)
   Genes: WP_089709156.1 or WP_089711143.1